One subsystem of Gut microbiome atlas model msp_0310, a genome-scale metabolic model of Barnesiella sp. An22 (metagenomic species pangenome msp_0310): 14 reactions.
The model file names no subsystems; reactions are grouped by the subsystem or pathway that their identifiers have in BiGG, VMH, KEGG or MetaCyc, so a group may be only a fragment of its pathway.

1. 5,6,7,8-Tetrahydrofolate:NAD+ oxidoreductase, EC 1.5.1.3
   NADH + H+ + Dihydrofolate → NAD + Tetrahydrofolate  (cytosol)

2. dihydrofolate reductase, EC 1.5.1.3
   2 NADP + Tetrahydrofolate → 2 NADPH + 2 H+ + Folate  (cytosol)

3. 5,6,7,8-Tetrahydrofolate:NAD+ oxidoreductase, EC 1.5.1.3
   2 NAD + Tetrahydrofolate ⇌ 2 NADH + 2 H+ + Folate  (cytosol)

4. 5,6,7,8-Tetrahydrofolate:NADP+ oxidoreductase, EC 1.5.1.3
   NADPH + H+ + Dihydrofolate → NADP + Tetrahydrofolate  (cytosol)

5. 5,10-methylenetetrahydrofolate:NADP+ oxidoreductase, EC 1.5.1.5
   NADP + 5-10-Methylenetetrahydrofolate ⇌ NADPH + 5-10-Methenyltetrahydrofolate  (cytosol)

6. 5,10-Methenyltetrahydrofolate 5-hydrolase(decyclizing), EC 3.5.4.9, 6.3.4.3
   H2O + 5-10-Methenyltetrahydrofolate ⇌ H+ + 10-Formyltetrahydrofolate  (cytosol)

7. 10-Formyltetrahydrofolate:L-methionyl-tRNA N-formyltransferase, EC 2.1.2.9
   10-Formyltetrahydrofolate + L-Methionyl-tRNA → H+ + Tetrahydrofolate + N-Formylmethionyl-tRNA  (cytosol)

8. S-Aminomethyldihydrolipoylprotein:(6S)-tetrahydrofolate, EC 2.1.2.10
   H2O + 5-10-Methenyltetrahydrofolate ⇌ H+ + 5-Formyltetrahydrofolate  (cytosol)

9. 5-Formyltetrahydrofolate cyclo-ligase (ADP-forming), EC 6.3.3.2
   ATP + 5-Formyltetrahydrofolate → ADP + Phosphate + 5-10-Methenyltetrahydrofolate  (cytosol)

10. rxn03005, EC 2.1.2.2
   H2O + 5-10-Methenyltetrahydrofolate + GAR → 2 H+ + Tetrahydrofolate + N-Formyl-GAR  (cytosol)

11. 5-methyltetrahydrofolate:NADP+ oxidoreductase, EC 1.5.1.20, 1.7.99.5
   NADPH + H+ + 5-10-Methylenetetrahydrofolate → NADP + 5-Methyltetrahydrofolate  (cytosol)

12. Dihydrofolate:NAD+ oxidoreductase, EC 1.5.1.3
   NAD + Dihydrofolate → NADH + H+ + Folate  (cytosol)

13. Dihydrofolate:NADP+ oxidoreductase, EC 1.5.1.3
   NADP + Dihydrofolate → NADPH + H+ + Folate  (cytosol)

14. 5-methyltetrahydrofolate:NAD+ oxidoreductase, EC 1.5.1.20
   NADH + H+ + 5-10-Methylenetetrahydrofolate → NAD + 5-Methyltetrahydrofolate  (cytosol)

Subsystem: One carbon pool by folate